L-kynurenine degradation in Nocardia terpenica

Class: Amino-acid degradation. Proteins placed by automatic annotation (unreviewed entries).

Sub-pathway: L-alanine and anthranilate from L-kynurenine
Step 1 of 1: kynureninase (EC 3.7.1.3). Genes: kynU (AWN90_18215, A0A0U1Z218)
  L-kynurenine + H2O = anthranilate + L-alanine + H(+) [RHEA:16813]
  3-hydroxy-L-kynurenine + H2O = 3-hydroxyanthranilate + L-alanine + H(+) [RHEA:25143]
